MapMan bin: Chromatin organisation > post-translational histone modification > histone arginine methylation > TDRD3-TOP3B methyl-arginine reader complex
Species: Musa acuminata
Database: MapMan bin assignment (PLAZA 5.0)
Identifier: 12.3.4.3
Parent bin: Chromatin organisation > post-translational histone modification > histone arginine methylation
Child terms with annotated genes: Chromatin organisation > post-translational histone modification > histone arginine methylation > TDRD3-TOP3B methyl-arginine reader complex > reader component TDRD3 (1); Chromatin organisation > post-translational histone modification > histone arginine methylation > TDRD3-TOP3B methyl-arginine reader complex > topoisomerase component TOP3b (1)

Chromatin organisation > post-translational histone modification > histone arginine methylation > TDRD3-TOP3B methyl-arginine reader complex > reader component TDRD3 (1):
Ma02_g18730

Chromatin organisation > post-translational histone modification > histone arginine methylation > TDRD3-TOP3B methyl-arginine reader complex > topoisomerase component TOP3b (1):
Ma08_g32280
